Clusters of the STRING functional association network
Organism: Schizosaccharomyces japonicus yFS275

Small-subunit processome: SJAG_00245, SJAG_00294, SJAG_05186, SJAG_05187, SJAG_00538, SJAG_00572, SJAG_00657, SJAG_00744, SJAG_00772, SJAG_00838, SJAG_00879, SJAG_00943, utp25, SJAG_00986, SJAG_01476, SJAG_01604, SJAG_01764, NAT10, SJAG_01907, SJAG_02024, SJAG_02025, SJAG_02046, SJAG_01182, SJAG_02608, SJAG_02681, SJAG_02702, SJAG_02300, SJAG_02372, SJAG_02377, SJAG_02530, SJAG_03028, SJAG_03077, SJAG_03252, SJAG_03410, SJAG_03569, SJAG_03654, SJAG_03846, SJAG_04033, SJAG_04069, SJAG_04224, SJAG_04838, SJAG_04908, SJAG_04974
Small-subunit processome: SJAG_00245, SJAG_00294, SJAG_05187, SJAG_00538, SJAG_00572, SJAG_00744, SJAG_00879, SJAG_00943, SJAG_01476, SJAG_01604, SJAG_01764, NAT10, SJAG_02608, SJAG_02681, SJAG_02702, SJAG_02300, SJAG_02372, SJAG_02377, SJAG_03028, SJAG_03252, SJAG_03410, SJAG_03846, SJAG_04033, SJAG_04069, SJAG_04224, SJAG_04838
Small-subunit processome: SJAG_00245, SJAG_05187, SJAG_00538, SJAG_00572, SJAG_00744, SJAG_00879, SJAG_00943, SJAG_01476, SJAG_01764, SJAG_02608, SJAG_02681, SJAG_02702, SJAG_02300, SJAG_02372, SJAG_02377, SJAG_03028, SJAG_03252, SJAG_03410, SJAG_03846, SJAG_04069, SJAG_04224
Pwp2p-containing subcomplex of 90S preribosome, and t-UTP complex: SJAG_00245, SJAG_05187, SJAG_00538, SJAG_00572, SJAG_00879, SJAG_01476, SJAG_01764, SJAG_02608, SJAG_02681, SJAG_02702, SJAG_02300, SJAG_02372, SJAG_03252, SJAG_03846, SJAG_04069, SJAG_04224
Pwp2p-containing subcomplex of 90S preribosome, and t-UTP complex: SJAG_00245, SJAG_05187, SJAG_00538, SJAG_00572, SJAG_00879, SJAG_01764, SJAG_02608, SJAG_02702, SJAG_02300, SJAG_04069, SJAG_04224
Pwp2p-containing subcomplex of 90S preribosome: SJAG_00245, SJAG_00538, SJAG_00572, SJAG_02300, SJAG_04069, SJAG_04224
t-UTP complex: SJAG_05187, SJAG_00879, SJAG_01764, SJAG_02608, SJAG_02702
Box C/D RNP complex: SJAG_00744, SJAG_00943, SJAG_02377, SJAG_03028, SJAG_03410
Small-subunit processome: SJAG_05186, SJAG_00657, SJAG_00772, SJAG_00838, utp25, SJAG_00986, SJAG_01907, SJAG_02024, SJAG_02025, SJAG_02046, SJAG_01182, SJAG_02530, SJAG_03077, SJAG_03569, SJAG_03654, SJAG_04908, SJAG_04974
Small-subunit processome: SJAG_05186, SJAG_00657, utp25, SJAG_00986, SJAG_02024, SJAG_02025, SJAG_01182, SJAG_02530, SJAG_03077, SJAG_03569
Mixed, incl. Noc4p-Nop14p complex, and rRNA-processing protein Fcf1/Utp23: SJAG_00772, SJAG_00838, SJAG_01907, SJAG_02046, SJAG_03654, SJAG_04908, SJAG_04974
MAP kinase phosphatase activity, and MAPK1 (ERK2) activation: SJAG_00993, SJAG_01376, SJAG_02000, SJAG_02013, SJAG_02592, SJAG_02923, SJAG_02342, SJAG_03185, SJAG_03263, SJAG_03893, SJAG_04761
Mixed, incl. Small-subunit processome assembly, and Domain of unknown function DUF4217: SJAG_00583, SJAG_00798, SJAG_05253, SJAG_01169, nop9
Ribosomal large subunit biogenesis, and RNA helicase, DEAD-box type, Q motif: SJAG_00271, SJAG_00311, SJAG_00323, SJAG_00382, SJAG_00410, SJAG_00479, SJAG_05190, SJAG_00537, SJAG_00616, SJAG_00689, SPB1, NOP7, SJAG_00949, SJAG_01391, SJAG_01420, SJAG_01454, SJAG_01494, SJAG_01606, SJAG_01674, SJAG_01752, SJAG_01811, SJAG_01813, SJAG_01839, SJAG_01161, SJAG_01275, SJAG_01280, SJAG_01339, SJAG_02644, SJAG_02754, YTM1, SJAG_02829, ERB1, SJAG_02835, SJAG_02417, SJAG_02427, SJAG_02475, SJAG_02508, SJAG_03730, SJAG_02952, TIF6, SJAG_03080, SJAG_03413, SJAG_03458, SJAG_03466, SJAG_03496, SJAG_03697, SJAG_03882, SJAG_04004, SJAG_04081, SJAG_04108, SJAG_04308, SJAG_04330, SJAG_04346, SJAG_04395, SJAG_04492, SJAG_04562, SJAG_04650, SJAG_04669, SJAG_04767, SJAG_04940
Preribosome, large subunit precursor, and Ribosomal large subunit biogenesis: SJAG_00271, SJAG_00311, SJAG_00323, SJAG_00382, SJAG_00410, SJAG_05190, SJAG_00537, SJAG_00616, SJAG_00689, SPB1, NOP7, SJAG_00949, SJAG_01391, SJAG_01420, SJAG_01454, SJAG_01494, SJAG_01606, SJAG_01674, SJAG_01752, SJAG_01811, SJAG_01813, SJAG_01839, SJAG_01275, SJAG_01280, SJAG_02644, SJAG_02754, YTM1, SJAG_02829, ERB1, SJAG_02835, SJAG_02417, SJAG_02427, SJAG_02475, SJAG_02508, SJAG_03730, SJAG_02952, TIF6, SJAG_03080, SJAG_03413, SJAG_03458, SJAG_03466, SJAG_03496, SJAG_04004, SJAG_04081, SJAG_04108, SJAG_04308, SJAG_04330, SJAG_04346, SJAG_04395, SJAG_04492, SJAG_04562, SJAG_04650, SJAG_04669, SJAG_04767, SJAG_04940
Preribosome, large subunit precursor, and Maturation of LSU-rRNA: SJAG_00271, SJAG_00311, SJAG_00323, SJAG_00382, SJAG_05190, SJAG_00537, SJAG_00616, SJAG_00689, SPB1, NOP7, SJAG_00949, SJAG_01391, SJAG_01420, SJAG_01454, SJAG_01494, SJAG_01606, SJAG_01674, SJAG_01752, SJAG_01811, SJAG_01813, SJAG_01839, SJAG_01275, SJAG_01280, SJAG_02644, SJAG_02754, YTM1, SJAG_02829, ERB1, SJAG_02835, SJAG_02417, SJAG_02508, SJAG_03730, SJAG_02952, TIF6, SJAG_03080, SJAG_03413, SJAG_03458, SJAG_03466, SJAG_03496, SJAG_04004, SJAG_04081, SJAG_04108, SJAG_04308, SJAG_04346, SJAG_04395, SJAG_04492, SJAG_04650, SJAG_04669, SJAG_04767, SJAG_04940
Preribosome, large subunit precursor, and RNA helicase, DEAD-box type, Q motif: SJAG_00271, SJAG_00311, SJAG_05190, SJAG_00537, SJAG_00616, SJAG_00689, SPB1, NOP7, SJAG_00949, SJAG_01391, SJAG_01420, SJAG_01454, SJAG_01494, SJAG_01606, SJAG_01752, SJAG_01811, SJAG_01813, SJAG_01839, SJAG_01275, YTM1, SJAG_02829, ERB1, SJAG_02835, SJAG_02417, SJAG_02508, SJAG_03730, SJAG_02952, TIF6, SJAG_03080, SJAG_03413, SJAG_03458, SJAG_03466, SJAG_04004, SJAG_04081, SJAG_04346, SJAG_04395, SJAG_04492, SJAG_04650, SJAG_04669, SJAG_04767, SJAG_04940
Preribosome, large subunit precursor, and GTP-binding protein, orthogonal bundle domain superfamily: SJAG_00271, SJAG_00311, SJAG_00537, SJAG_00689, SPB1, NOP7, SJAG_00949, SJAG_01391, SJAG_01420, SJAG_01454, SJAG_01494, SJAG_01606, SJAG_01811, SJAG_01839, YTM1, ERB1, SJAG_02417, SJAG_02508, SJAG_02952, TIF6, SJAG_03413, SJAG_03458, SJAG_03466, SJAG_04004, SJAG_04395, SJAG_04492, SJAG_04669, SJAG_04940
Preribosome, large subunit precursor, and GTP-binding protein, orthogonal bundle domain superfamily: SJAG_00271, SJAG_00689, SPB1, NOP7, SJAG_01391, SJAG_01420, SJAG_01811, SJAG_01839, YTM1, ERB1, SJAG_02417, SJAG_02508, TIF6, SJAG_03413, SJAG_03458, SJAG_03466, SJAG_04004, SJAG_04395, SJAG_04492, SJAG_04669, SJAG_04940
Preribosome, large subunit precursor, and GTP-binding protein, orthogonal bundle domain superfamily: SPB1, NOP7, SJAG_01391, SJAG_01811, YTM1, ERB1, TIF6, SJAG_03413, SJAG_03466, SJAG_04004, SJAG_04395, SJAG_04940
PeBoW complex, and GTP-binding protein, orthogonal bundle domain superfamily: NOP7, YTM1, ERB1, SJAG_03413, SJAG_04004
MAPK1 (ERK2) activation, and Mitogen-activated protein (MAP) kinase p38-like: SJAG_00993, SJAG_02013, SJAG_02592, SJAG_02923, SJAG_02342
Brix domain, and Ribosomal L28e/Mak16: SJAG_00271, SJAG_00689, SJAG_02508, SJAG_03458, SJAG_04492
Noc1p-Noc2p complex, and Regulation of alternative mRNA splicing, via spliceosome: SJAG_01813, SJAG_01275, SJAG_02829, SJAG_02835, SJAG_04346
Mixed, incl. NLE (NUC135) domain, and Proliferation-associated protein 2G4/ARX1: SJAG_00323, SJAG_00382, SJAG_01280, SJAG_02754, SJAG_03496, SJAG_04308
Surfeit locus 6, and Brix domain: SJAG_00410, SJAG_02427, SJAG_02475, SJAG_04330, SJAG_04562
Mixed, incl. ZN622/Rei1/Reh1, zinc finger C2H2-type, and Proliferation-associated protein 2G4/ARX1: SJAG_00479, SJAG_01161, SJAG_01339, SJAG_03697, SJAG_03882
Box H/ACA RNP complex, and tRNA pseudouridine synthase activity: SJAG_00083, SJAG_00566, SJAG_01234, SJAG_04065, SJAG_04266
Mixed, incl. Tetratricopeptide repeat, and Histone-binding protein RBBP4, N-terminal: SJAG_01122, SJAG_02358, SJAG_02436, SJAG_04180, SJAG_04611
tRNA methyltransferase complex, and tRNA (cytosine) methyltransferase activity: SJAG_00325, SJAG_00886, SJAG_01269, SJAG_02637, SJAG_02352, SJAG_02386, SJAG_04181, SJAG_04649, TRM8, TRM82
tRNA methyltransferase complex: SJAG_02637, SJAG_02386, SJAG_04181, TRM8, TRM82
Mixed, incl. Basic region leucin zipper, and Transcription repressor complex: SJAG_00266, SJAG_00290, SJAG_00861, SJAG_00979, SJAG_00110, SJAG_01517, SJAG_01567, SJAG_01725, SJAG_02173, SJAG_02311, SJAG_02387, SJAG_03388, SJAG_03526, SJAG_04036, SJAG_04921, SJAG_05033
Polyadenylation-dependent RNA catabolic process, and mRNA decay by 3 to 5 exoribonuclease: SJAG_00226, SJAG_00594, SJAG_00854, SJAG_01431, SJAG_01499, SJAG_01521, SJAG_01818, SJAG_01822, SJAG_01176, SJAG_01191, SJAG_01218, SJAG_02382, SJAG_03745, SJAG_03132, SJAG_03179, SJAG_03693, SJAG_03805, SJAG_03876, SJAG_03984, SJAG_04006, SJAG_04084, SJAG_04118, SJAG_04153, SJAG_04321, SJAG_04818, SJAG_04824, SJAG_16455
mRNA decay by 3 to 5 exoribonuclease, and Cse1: SJAG_00226, SJAG_00594, SJAG_00854, SJAG_01499, SJAG_01521, SJAG_01818, SJAG_01822, SJAG_01191, SJAG_01218, SJAG_02382, SJAG_03132, SJAG_03179, SJAG_03693, SJAG_03805, SJAG_03876, SJAG_04006, SJAG_04118, SJAG_04153, SJAG_04321, SJAG_04818, SJAG_04824
Nuclear-transcribed mRNA catabolic process, non-stop decay: SJAG_00226, SJAG_00854, SJAG_01521, SJAG_01818, SJAG_01191, SJAG_01218, SJAG_02382, SJAG_03179, SJAG_03805, SJAG_03876, SJAG_04006, SJAG_04118, SJAG_04153, SJAG_04321, SJAG_04818, SJAG_04824
Cytoplasmic exosome (RNase complex): SJAG_00854, SJAG_01521, SJAG_01818, SJAG_03179, SJAG_04006, SJAG_04153, SJAG_04321, SJAG_04818, SJAG_04824
Basic region leucin zipper, and Tup N-terminal: SJAG_00266, SJAG_00290, SJAG_00861, SJAG_00979, SJAG_01725, SJAG_02173, SJAG_02311, SJAG_04036, SJAG_04921, SJAG_05033
Tup N-terminal, and Response to maltose: SJAG_00290, SJAG_00861, SJAG_00979, SJAG_02311, SJAG_04921
Mixed, incl. Enzyme-directed rRNA pseudouridine synthesis, and Photosynthesis - antenna proteins: SJAG_00231, mtg1, SJAG_01172, SJAG_03572, SJAG_03773, SJAG_04237
Mixed, incl. Rix1 complex, and deSUMOylase activity: SJAG_00664, SJAG_00926, SJAG_01056, SJAG_01581, SJAG_02052, SJAG_02569, SJAG_02214, SJAG_02483, SJAG_03789, SJAG_03918, SJAG_04062, SJAG_04252, SJAG_04268, SJAG_16454
